# Thyroid cancer - Nomascus leucogenys (northern white-cheeked gibbon)
KEGG pathway nle05216
Organism: Nomascus leucogenys (northern white-cheeked gibbon) (Eukaryotes > Animals > Mammals > Primates)
The steps and any description are KEGG's general ones. This genome's genes are matched to them by orthology.
Class: Human Diseases > Cancer: specific types

Interactions and regulation (reference wiring, genes placed by orthology)
* Key: -> activation, -| inhibition, => induced expression, =| repressed expression, --- binding, -+- dissociation, ..> indirect effect, -/- lost interaction, ... state change.
* RET/CCDC6/NCOA4 ..> HRAS/KRAS/NRAS
* HRAS/KRAS/NRAS -> BRAF
* BRAF -> MAP2K1/MAP2K2 (phosphorylation)
* MAP2K1/MAP2K2 -> MAPK3/MAPK1 (phosphorylation)
* NTRK1 group (NTRK1, TPM3, TPR, TFG, 100598772 [TPM3]) ..> HRAS/KRAS/NRAS
* PPARG/PAX8 --- RXRA/RXRB/RXRG
* TP53 -/- CDKN1A; GADD45A/GADD45G/GADD45B; BAX; BAK1; DDB2; POLK
* CTNNB1 -+- CDH1
* CTNNB1 -> TCF7 group (TCF7, TCF7L1, TCF7L2, LEF1)
* TCF7 group => MYC; CCND1

Genes
* CTNNB1 (100583002): catenin beta-1 isoform X1 [K02105]
* BAX (100593013): apoptosis regulator BAX isoform X1 [K02159]
* TCF7 (100595737): LOW QUALITY PROTEIN: transcription factor 7 [K02620]
* HRAS (100595274): GTPase HRas isoform X1 [K02833]
* NTRK1 (100585466): high affinity nerve growth factor receptor [K03176; EC 2.7.10.1]
* POLK (100598341): DNA polymerase kappa isoform X1 [K03511; EC 2.7.7.7]
* BRAF (100582848): serine/threonine-protein kinase B-raf isoform X2 [K04365; EC 2.7.11.1]
* MAP2K1 (100579506): dual specificity mitogen-activated protein kinase kinase 1 [K04368; EC 2.7.12.2]
* MAP2K2 (100591827): dual specificity mitogen-activated protein kinase kinase 2 [K04369; EC 2.7.12.2]
* MAPK3 (100584480): mitogen-activated protein kinase 3 [K04371; EC 2.7.11.24]
* MAPK1 (100600574): mitogen-activated protein kinase 1 [K04371; EC 2.7.11.24]
* MYC (100589322): myc proto-oncogene protein [K04377]
* GADD45A (100583800): growth arrest and DNA damage-inducible protein GADD45 alpha [K04402]
* GADD45G (100593432): growth arrest and DNA damage-inducible protein GADD45 gamma [K04402]
* GADD45B (115830865): growth arrest and DNA damage-inducible protein GADD45 beta [K04402]
* TP53 (100583326): cellular tumor antigen p53 [K04451]
* TCF7L1 (100601518): transcription factor 7-like 1 [K04490]
* TCF7L2 (100605701): transcription factor 7-like 2 isoform X1 [K04491]
* LEF1 (100593051): lymphoid enhancer-binding factor 1 isoform X3 [K04492]
* CCND1 (100605736): G1/S-specific cyclin-D1 [K04503]
* RET (100602103): proto-oncogene tyrosine-protein kinase receptor Ret isoform X1 [K05126; EC 2.7.10.1]
* CDH1 (100596627): cadherin-1 isoform X1 [K05689]
* CDKN1A (100599083): cyclin-dependent kinase inhibitor 1 [K06625]
* KRAS (100593773): GTPase KRas isoform X1 [K07827]
* NRAS (100592103): GTPase NRas [K07828]
* RXRA (100585339): retinoic acid receptor RXR-alpha isoform X1 [K08524]
* RXRB (100580742): retinoic acid receptor RXR-beta isoform X2 [K08525]
* RXRG (100592610): retinoic acid receptor RXR-gamma [K08526]
* PPARG (100581046): peroxisome proliferator-activated receptor gamma isoform X1 [K08530]
* CCDC6 (100602694): coiled-coil domain-containing protein 6 [K09288]
* NCOA4 (100587232): nuclear receptor coactivator 4 [K09289]
* 100598772: tropomyosin alpha-3 chain-like isoform X1 [K09290]
* TPM3 (100600342): tropomyosin alpha-3 chain isoform X8 [K09290]
* TPR (100583608): nucleoprotein TPR isoform X1 [K09291]
* TFG (100591399): protein TFG [K09292]
* PAX8 (100591164): paired box protein 8 [K09293]
* DDB2 (100605065): DNA damage-binding protein 2 isoform X1 [K10140]
* BAK1 (100588483): bcl-2 homologous antagonist/killer isoform X1 [K14021]
